Alanine, aspartate and glutamate metabolism - Vibrio pelagius
KEGG pathway vpg00250
Organism: Vibrio pelagius (Prokaryotes > Bacteria > other Gammaproteobacteria > Vibrio)
The steps and any description are KEGG's general ones. This genome's genes are matched to them by orthology.
Class: Metabolism > Amino acid metabolism

GABA (gamma-Aminobutyrate) shunt (module M00027, partly present)
1) L-Glutamate => 4-Aminobutanoate. Reaction R00261. No gene is listed for this step.
2) 4-Aminobutanoate <=> Succinate semialdehyde. 4-Aminobutanoate + 2-Oxoglutarate <=> Succinate semialdehyde + L-Glutamate (R01648, EC 2.6.1.19). Catalysed by 4-aminobutyrate aminotransferase / (S)-3-amino-2-methylpropionate transaminase / 5-aminovalerate transaminase: gabT (LZI70_19080).
3) Succinate semialdehyde => Succinate. Succinate semialdehyde + NAD+ + H2O <=> Succinate + NADH + H+ (R00713, EC 1.2.1.16). Catalysed by succinate-semialdehyde dehydrogenase / glutarate-semialdehyde dehydrogenase: LZI70_19085. Alternatively: Succinate semialdehyde + NADP+ + H2O <=> Succinate + NADPH + H+ (R00714, EC 1.2.1.16, 1.2.1.79). Catalysed by succinate-semialdehyde dehydrogenase / glutarate-semialdehyde dehydrogenase: LZI70_19085.

Further reactions
L-Glutamate <=> Ammonia + 2-Oxoglutarate. L-Glutamate + NAD+ + H2O <=> 2-Oxoglutarate + Ammonia + NADH + H+ (R00243, EC 1.4.1.2). Catalysed by glutamate dehydrogenase: LZI70_00140.
L-Glutamate <=> Ammonia + 2-Oxoglutarate. L-Glutamate + NADP+ + H2O <=> 2-Oxoglutarate + Ammonia + NADPH + H+ (R00248, EC 1.4.1.13, 1.4.1.4). Catalysed by glutamate dehydrogenase (NADP+): gdhA (LZI70_19845); glutamate synthase (NADPH) large chain: gltB (LZI70_04650), LZI70_04660; glutamate synthase (NADPH) small chain: LZI70_04655.
L-Glutamine + 2-Oxoglutarate => L-Glutamate. 2 L-Glutamate + NADP+ <=> L-Glutamine + 2-Oxoglutarate + NADPH + H+ (R00114, EC 1.4.1.13). Catalysed by glutamate synthase (NADPH) large chain: gltB, LZI70_04660; glutamate synthase (NADPH) small chain: LZI70_04655.
L-Glutamate => L-Glutamine. ATP + L-Glutamate + Ammonia <=> ADP + Orthophosphate + L-Glutamine (R00253, EC 6.3.1.2). Catalysed by glutamine synthetase: glnA (LZI70_06445).
L-Glutamine => Ammonia + L-Glutamate. L-Glutamine + H2O <=> L-Glutamate + Ammonia (R00256, EC 3.5.1.2, 6.3.5.5). Catalysed by glutaminase: glsB (LZI70_09095); carbamoyl-phosphate synthase large subunit: carB (LZI70_04715); carbamoyl-phosphate synthase small subunit: carA (LZI70_04720).
L-Glutamine => Carbamoyl phosphate. 2 ATP + L-Glutamine + HCO3- + H2O <=> 2 ADP + Orthophosphate + L-Glutamate + Carbamoyl phosphate (R00575, EC 6.3.5.5). Catalysed by carbamoyl-phosphate synthase large subunit: carB; carbamoyl-phosphate synthase small subunit: carA.
L-Glutamine => D-Glucosamine 6-phosphate. L-Glutamine + D-Fructose 6-phosphate <=> L-Glutamate + D-Glucosamine 6-phosphate (R00768, EC 2.6.1.16). Catalysed by glutamine---fructose-6-phosphate transaminase (isomerizing): glmS (LZI70_05050).
L-Glutamine => 5-Phosphoribosylamine. 5-Phosphoribosylamine + Diphosphate + L-Glutamate <=> L-Glutamine + 5-Phospho-alpha-D-ribose 1-diphosphate + H2O (R01072, EC 2.4.2.14). Catalysed by amidophosphoribosyltransferase: purF (LZI70_11375).
(S)-1-Pyrroline-5-carboxylate <=> L-Glutamate. (S)-1-Pyrroline-5-carboxylate + NAD+ + 2 H2O <=> L-Glutamate + NADH + H+ (R00707, EC 1.2.1.88). Catalysed by RHH-type transcriptional regulator, proline utilization regulon repressor / proline dehydrogenase / delta 1-pyrroline-5-carboxylate dehydrogenase: putA (LZI70_19185).
(S)-1-Pyrroline-5-carboxylate <=> L-Glutamate. (S)-1-Pyrroline-5-carboxylate + NADP+ + 2 H2O <=> L-Glutamate + NADPH + H+ (R00708, EC 1.2.1.88). Catalysed by RHH-type transcriptional regulator, proline utilization regulon repressor / proline dehydrogenase / delta 1-pyrroline-5-carboxylate dehydrogenase: putA.
L-Alanine <=> Pyruvate. L-Alanine + 2-Oxoglutarate <=> Pyruvate + L-Glutamate (R00258, EC 2.6.1.2). Catalysed by alanine-synthesizing transaminase: LZI70_02490.
Pyruvate => L-Alanine. L-Alanine + NAD+ + H2O <=> Pyruvate + Ammonia + NADH + H+ (R00396, EC 1.4.1.1). Catalysed by alanine dehydrogenase: ald (LZI70_12385).
L-Alanine => Pyruvate. L-Alanine + Glyoxylate <=> Pyruvate + Glycine (R00369, EC 2.6.1.44). Catalysed by alanine-glyoxylate transaminase / serine-glyoxylate transaminase / serine-pyruvate transaminase: LZI70_05425.
L-Aspartate <=> Oxaloacetate. L-Aspartate + 2-Oxoglutarate <=> Oxaloacetate + L-Glutamate (R00355, EC 2.6.1.1). Catalysed by aspartate aminotransferase: LZI70_16530.
L-Aspartate => Oxaloacetate. L-Aspartate + H2O + Oxygen <=> Oxaloacetate + Ammonia + Hydrogen peroxide (R00357, EC 1.4.3.16). Catalysed by L-aspartate oxidase: nadB (LZI70_09295).
L-Aspartate => L-Alanine. L-Aspartate <=> L-Alanine + CO2 (R00397, EC 4.1.1.12). Catalysed by aspartate 4-decarboxylase: LZI70_16825.
L-Asparagine => L-Aspartate. L-Asparagine + H2O <=> L-Aspartate + Ammonia (R00485, EC 3.5.1.1). Catalysed by L-asparaginase: ansA (LZI70_11710); L-asparaginase / beta-aspartyl-peptidase: LZI70_08385.
L-Aspartate => Fumarate. L-Aspartate <=> Fumarate + Ammonia (R00490, EC 4.3.1.1). Catalysed by aspartate ammonia-lyase: aspA (LZI70_08040).
L-Aspartate <=> L-Asparagine. ATP + L-Aspartate + L-Glutamine + H2O <=> AMP + Diphosphate + L-Asparagine + L-Glutamate (R00578, EC 6.3.5.4). Catalysed by asparagine synthase (glutamine-hydrolysing): asnB (LZI70_11000).
L-Aspartate => N6-(1,2-Dicarboxyethyl)-AMP. GTP + IMP + L-Aspartate <=> GDP + Orthophosphate + N6-(1,2-Dicarboxyethyl)-AMP (R01135, EC 6.3.4.4). Catalysed by adenylosuccinate synthase: LZI70_05640.
N6-(1,2-Dicarboxyethyl)-AMP => Fumarate. N6-(1,2-Dicarboxyethyl)-AMP <=> Fumarate + AMP (R01083, EC 4.3.2.2). Catalysed by adenylosuccinate lyase: purB (LZI70_12450).
L-Aspartate => N-Carbamoyl-L-aspartate. Carbamoyl phosphate + L-Aspartate <=> Orthophosphate + N-Carbamoyl-L-aspartate (R01397, EC 2.1.3.2). Catalysed by aspartate carbamoyltransferase catalytic subunit: pyrB (LZI70_08875); aspartate carbamoyltransferase regulatory subunit: pyrI (LZI70_08870).
L-Aspartate => N-(L-Arginino)succinate. ATP + L-Citrulline + L-Aspartate <=> AMP + Diphosphate + N-(L-Arginino)succinate (R01954, EC 6.3.4.5). Catalysed by argininosuccinate synthase: LZI70_08210.
N-(L-Arginino)succinate => Fumarate. N-(L-Arginino)succinate <=> Fumarate + L-Arginine (R01086, EC 4.3.2.1). Catalysed by argininosuccinate lyase / amino-acid N-acetyltransferase: argH (LZI70_08215).
